Organism: Paraburkholderia antibiotica. Proteins placed by automatic annotation (unreviewed entries).

Sub-pathway: UDP-N-acetyl-alpha-D-glucosamine from N-acetyl-alpha-D-glucosamine 1-phosphate
Step 1 of 1: UDP-N-acetylglucosamine diphosphorylase (EC 2.7.7.23); glucosamine-1-phosphate N-acetyltransferase (EC 2.3.1.157). Genes: glmU (HHL14_14255, A0A7X9X5R5)
  N-acetyl-alpha-D-glucosamine 1-phosphate + UTP + H(+) = UDP-N-acetyl-alpha-D-glucosamine + diphosphate [RHEA:13509]
  alpha-D-glucosamine 1-phosphate + acetyl-CoA = N-acetyl-alpha-D-glucosamine 1-phosphate + CoA + H(+) [RHEA:13725]

Pathway: UDP-N-acetyl-alpha-D-glucosamine biosynthesis (nucleotide-sugar biosynthesis) in Paraburkholderia antibiotica.
